KDM6B
Organism: Homo sapiens
Evidence: text mining, prediction, high-throughput screens or automatic expansion of pathway diagrams; not curated as such by hand
Identifier: O15054
Protein name: Lysine-specific demethylase 6B

Text-mined or predicted regulation:
- MBD2 (Methyl-CpG-binding domain protein 2) induces transcription of KDM6B [ExTRI; PMID 20506217, 23152497, 24106268, 24158144]
- EZH2 (Histone-lysine N-methyltransferase EZH2) induces transcription of KDM6B [ExTRI; PMID 22014533, 23179372, 23932971]
- ASCL1 (Achaete-scute homolog 1) induces transcription of KDM6B [ExTRI; PMID 20506217]
- ATF4 (Cyclic AMP-dependent transcription factor ATF-4) induces transcription of KDM6B [ExTRI; PMID 22955275]
- CEBPG (CCAAT/enhancer-binding protein gamma) induces transcription of KDM6B [ExTRI; PMID 22955275]
- EOMES (Eomesodermin homolog) induces transcription of KDM6B [ExTRI; PMID 23584530]
- HES1 (Transcription factor HES-1) induces transcription of KDM6B [ExTRI; PMID 20506217]
- NFATC1 (Nuclear factor of activated T-cells, cytoplasmic 1) induces transcription of KDM6B [ExTRI; PMID 21735477]
- SNAI1 (Zinc finger protein SNAI1) induces transcription of KDM6B [ExTRI; PMID 21890490]
- SP7 (Transcription factor Sp7) induces transcription of KDM6B [ExTRI; PMID 24106268]
- TP53 (Cellular tumor antigen p53) induces transcription of KDM6B [ExTRI; PMID 21483786]
- Transcription factors without a cited paper, each regulates transcription of KDM6B: ARID3A, ATF1, BACH1, BACH2, BCL11A, BHLHE40, CEBPD, CREB1, CREM, CUX1, E2F6, E2F7, ELF1, ETV1, ETV4, FOXP2, GABPA, GFI1B, HBP1, IRF2, JUN, KDM5B, KLF1, KLF13, KLF5, KLF9, MAX, MAZ, MBD3, MXI1, MYB, MYCN, MYNN, NEUROD1, NFE2, NFE2L2, NFKB1, NFYA, NFYB, NR1H2, NR2C2, NR2F6, NRF1, PAX5, PBX3, RXRA, SIX5, SMAD1, SMAD4, SNAI2, SOX9, SP1, SREBF1, TBP, TCF3, TFAP4, USF1, USF2, VDR, YY1, ZBTB33, ZBTB7A, ZHX1, ZHX2, ZKSCAN1, ZNF175, ZNF207, ZNF318, ZNF740 [ReMap, DoRothEA confidence D]; ATF3, FOXK2, JUND, MNT, MYC, RELA [ARACNe-GTEx, ReMap, DoRothEA confidence C]; CEBPA, CTCF, FOS, FOXP1, GATA3, MITF, SPI1, TFAP2C, ZNF263 [PAZAR, DoRothEA confidence D]; EGR1, ETS1, PRDM14 [PAZAR, ReMap, DoRothEA confidence B]; HNF4A [HOCOMOCO, JASPAR, PAZAR, DoRothEA confidence C]; HNF4G [HOCOMOCO, JASPAR, ReMap, DoRothEA confidence C]; RFX5 [JASPAR, ReMap, DoRothEA confidence C]; ZEB1 [HOCOMOCO, ReMap, DoRothEA confidence C]